A KEGG organism pathway
Organism: Nakamurella multipartita (Prokaryotes > Bacteria > Actinomycetota > Nakamurella)
Derived from the reference map by orthology, which does not show that the pathway is active here.

Reactions
3-Oxopropanoate => Acetyl-CoA. 3-Oxopropanoate + CoA + NAD+ <=> Acetyl-CoA + CO2 + NADH + H+ (R00705, EC 1.2.1.18, 1.2.1.27). Catalysed by malonate-semialdehyde dehydrogenase (acetylating) / methylmalonate-semialdehyde dehydrogenase: Namu_4538.
3-Oxopropanoate => Acetyl-CoA. 3-Oxopropanoate + CoA + NADP+ <=> Acetyl-CoA + CO2 + NADPH + H+ (R00706, EC 1.2.1.18). Catalysed by malonate-semialdehyde dehydrogenase (acetylating) / methylmalonate-semialdehyde dehydrogenase: Namu_4538.
beta-Alanine <=> 3-Oxopropanoate. beta-Alanine + 2-Oxoglutarate <=> 3-Oxopropanoate + L-Glutamate (R00908, EC 2.6.1.19). Catalysed by 4-aminobutyrate aminotransferase / (S)-3-amino-2-methylpropionate transaminase / 5-aminovalerate transaminase: Namu_4960.
beta-Alanine => Pantothenate. ATP + (R)-Pantoate + beta-Alanine <=> AMP + Diphosphate + Pantothenate (R02473, EC 6.3.2.1). Catalysed by pantoate--beta-alanine ligase: Namu_2314.
L-Aspartate => beta-Alanine. L-Aspartate <=> beta-Alanine + CO2 (R00489, EC 4.1.1.11, 4.1.1.15). Catalysed by aspartate 1-decarboxylase: Namu_4391; glutamate decarboxylase: Namu_5339.
3-Ureidopropionate <=> beta-Alanine. 3-Ureidopropionate + H2O <=> beta-Alanine + CO2 + Ammonia (R00905, EC 3.5.1.6). Catalysed by beta-ureidopropionase / N-carbamoyl-L-amino-acid hydrolase: Namu_1422.
3-Aminopropanal => beta-Alanine. 3-Aminopropanal + NAD+ + H2O <=> beta-Alanine + NADH + H+ (R00904, EC 1.2.1.3). Catalysed by aldehyde dehydrogenase (NAD+): Namu_1348, Namu_4544.
4-Aminobutyraldehyde => 4-Aminobutanoate. 4-Aminobutyraldehyde + NAD+ + H2O <=> 4-Aminobutanoate + NADH + H+ (R02549, EC 1.2.1.3). Catalysed by aldehyde dehydrogenase (NAD+): Namu_1348, Namu_4544.
1,3-Diaminopropane => 3-Aminopropanal. 1,3-Diaminopropane + Oxygen + H2O <=> 3-Aminopropanal + Ammonia + Hydrogen peroxide (R03139, EC 1.4.3.21). Catalysed by primary-amine oxidase: Namu_4963.

This pathway is beta-Alanine metabolism - Nakamurella multipartita.
KEGG pathway nml00410
Class: Metabolism > Metabolism of other amino acids
